quercetin glycoside biosynthesis (Arabidopsis)

Organism: Zea mays Il14H
Source: MaizeGDB_E2P2_Il14H E2P2 pathway table (computationally predicted pathway/genome database)

Identifier: PWY-5321
Pathway class: Flavonol Biosynthesis
Linked pathways: quercetin -> flavonol biosynthesis
Evidence in the reference record: experimental
References: PMID 17314094, 16794327, 12900416, 14697269, 16214386, 11960739, 16395586, 8528278, 9112784, 16939316, 10514319, 16097445, 16176136

Summary (from the reference record of this pathway):
General background: Flavonols such as quercetin and its glycosidic derivatives (this pathway) and kaempferol/kaempferol glycoside (compare kaempferol glycoside biosynthesis (Arabidopsis)) are the major flavonoids found in Arabidopsis thaliana [PMID 10514319] [PMID 16939316]. Metabolic mutants of Arabidopsis were found to express a different profile of flavonols emphasizing the value of metabolic profiling for the exploration of the underlying pathways. The occurrence of the two main flavonols kaempferol and quercetin is predominant in different tissues. Quercetin appears to be the main flavonoid in seeds and kaempferol is more prominent in flowers of Arabidopsis [PMID 9112784] [PMID 8528278]. Beside the glycosylated monomeric flavonols, dimers and oligomers of flavonols have been identified in Arabidopsis which again accumulate in a spatially and temporally controlled manner that is dependent of seed development and maturation of seeds [PMID 16395586]. The biological function of flavonoids including flavonols such as UV-protection, defense and resistance against biological and non-biological agents and interacting with plant hormones [PMID 11960739] has been investigated in depth. However, flavonols also have a significant impact on human health as that they are an important component of the daily diet. Flavonols are involved in the prevention of cancer and cardiovascular diseases that have attracted researchers to reveal the causal molecular principles [PMID 16176136] [PMID 16097445]. About the pathway: Glycosylation is one of the most widespread modifications of plant secondary metabolites that can alter properties and functions of the modified compound. 120 putative UDP-glucose: glycosyltransferases alone have been predicted from the genome of Arabidopsis but for only a few their molecular function has been verified experimentally [PMID 16214386]. The metabolic steps that generate glycosides of quercetin are catalyzed by enzymes that express broader substrate specificity and usually accept kaempferol and/or isorhamnetin to a comparable degree. In general, flavonols are preferred over flavones and flavanones [PMID 14697269] [PMID 12900416] matching the flavonoid composition found in Arabidopsis. The glycosyltransferases acting in Arabidopsis thaliana have been demonstrated to preferentially transport sugars to the 3-OH and 7-OH position of the C and the A-ring of the flavonol, respectively. The enzymes catalyzing the 3-O and 7-O-glucosylation have been purified from Arabidopsis [PMID 16794327] [PMID 14697269]. Quercetin and kaempferol-3-rhamnoside [PMID 12900416] as well as their 7-O-rhamnosylated derivatives [PMID 17314094] are the most abundant flavonols reported and the corresponding enzymes have been purified and characterized via functional genomic approaches just recently. The quercetin biosynthesis as displayed reflects the currently known enzymatic steps and the results of metabolic profiling [PMID 16939316] [PMID 16395586] but some of the enzymes catalyzing the formation of e.g. quercetin-3,5-diglucoside remain to be characterized.

Reaction steps:
1. quercetin + UDP-α-D-glucose => quercetin 7-O-glucoside + UDP + H+ (EC 2.4.1.237; RXN-8264)
   no enzyme is linked to this step in the database
2. quercetin + UDP-α-D-glucose => UDP + quercetin-3-O-β-D-glucoside + H+ (EC 2.4.1.91; RXN1F-462)
   enzyme: flavonol 3-O-glucosyltransferase, encoded by Zm00028ab058480, Zm00028ab058510, Zm00028ab069150, Zm00028ab072020, Zm00028ab077910, Zm00028ab100160, Zm00028ab100960, Zm00028ab100970, Zm00028ab177760, Zm00028ab204930, Zm00028ab220730, Zm00028ab247720, Zm00028ab251920, Zm00028ab253100, Zm00028ab286450, Zm00028ab395940, Zm00028ab395990, Zm00028ab396000, Zm00028ab444740
3. quercetin-3-O-β-D-glucoside + UDP-α-D-glucose => quercetin-3-gentiobioside + UDP (EC 2.4.1; RXN-13797)
   no enzyme is linked to this step in the database
4. quercetin-3-gentiobioside + UDP-β-L-rhamnose => quercetin 3-O-gentiobioside-7-O-rhamnoside + UDP + H+ (EC 2.4.1; RXN-14012)
   no enzyme is linked to this step in the database
5. quercetin-3-O-β-D-glucoside + UDP-α-D-glucose => quercetin 3-O-sophoroside + UDP (EC 2.4.1.239; RXN-14000)
   no enzyme is linked to this step in the database
   follows step 2
6. quercetin 3-O-sophoroside + UDP-β-L-rhamnose => quercetin 3-O-rhamnosyl(1->2)glucoside-7-O-rhamnoside + UDP + H+ (EC 2.4.1; RXN-14011)
   no enzyme is linked to this step in the database
7. quercetin-3-O-β-D-glucoside + UDP-β-L-rhamnose => quercetin-3-O-glucoside-7-O-rhamnoside + UDP (EC 2.4.1; RXNQT-4161)
   no enzyme is linked to this step in the database
   follows step 2
8. quercetin + UDP-β-L-rhamnose => H+ + quercetin 3-O-rhamnoside + UDP (EC 2.4.1; RXN-8267)
   no enzyme is linked to this step in the database
   follows step 1
9. quercetin 3-O-rhamnoside + UDP-β-L-rhamnose => quercetin-3-rhamnoside-7-rhamnoside + UDP + H+ (EC 2.4.1; RXNQT-4162)
   no enzyme is linked to this step in the database
10. UDP-α-D-glucose + quercetin-3-O-β-D-glucoside => quercetin 3,7-O-diglucoside + UDP (EC 2.4.1; RXN-8271)
   no enzyme is linked to this step in the database
   follows step 2
11. UDP-α-D-glucose + quercetin 3-O-rhamnoside => quercetin 3-O-rhamnoside-7-O-glucoside + UDP (EC 2.4.1; RXN-8268)
   no enzyme is linked to this step in the database
   follows step 8
12. UDP-α-D-glucose + quercetin-3-O-β-D-glucoside => quercetin 3,5-O-diglucoside + UDP (EC 2.4.1; RXN-8265)
   no enzyme is linked to this step in the database
   follows step 2

Genes (19): Zm00028ab058480, Zm00028ab058510, Zm00028ab069150, Zm00028ab072020, Zm00028ab077910, Zm00028ab100160, Zm00028ab100960, Zm00028ab100970, Zm00028ab177760, Zm00028ab204930, Zm00028ab220730, Zm00028ab247720, Zm00028ab251920, Zm00028ab253100, Zm00028ab286450, Zm00028ab395940, Zm00028ab395990, Zm00028ab396000, Zm00028ab444740
